Organism: Miscanthus sinensis
Source: MapMan bin assignment (PLAZA 5.0)

Genes assigned to this bin (1):
- Misin09G186000

MapMan bin: Protein modification > targeting peptide maturation > mitochondrion > IMP inner mitochondrial membrane signal peptidase heterodimer > component IMP1
Identifier: 18.11.2.1.1
Parent bin: Protein modification > targeting peptide maturation > mitochondrion > IMP inner mitochondrial membrane signal peptidase heterodimer
